# RNA biosynthesis > organelle machinery > RNA polymerase activities > plastid-encoded RNA polymerase (PEP) complex > core components > core component RpoA

Organism: Oryza sativa Kitaake
Source: MapMan bin assignment (PLAZA 5.0)

Genes assigned to this bin (3):
- OsKitaake01g354220
- OsKitaake01g354381
- OsKitaake09g021000

Identifier: 15.6.1.2.1.1
Parent bin: RNA biosynthesis > organelle machinery > RNA polymerase activities > plastid-encoded RNA polymerase (PEP) complex > core components
